PpGpp biosynthesis in Paenibacillus naphthalenovorans

Class: Purine metabolism. Proteins placed by automatic annotation (unreviewed entries).

Sub-pathway: ppGpp from GTP
Step 1 of 2: GTP diphosphokinase (EC 2.7.6.5). Genes: IJ22_28220 (A0A0U2IMR2)
  GTP + ATP = guanosine 3'-diphosphate 5'-triphosphate + AMP [RHEA:22088]

Not placed at a step:
Other members. Genes: IJ22_06500 (A0A0U2ILL5)
